Plant polysaccharide degradation in Turicibacter sanguinis ERR2221386
Subsystem of AGORA2 Turicibacter sanguinis ERR2221386, a genome-scale metabolic model of Turicibacter sanguinis ERR2221386, version 2.01. It holds 4 reactions and 6 genes.

- H2O + Stachyose ⇌ D-Galactose + Raffinose in the cytosol. a-galactosidase (stachyose) (EC 3.2.1.22), encoded by ERR2221386.contigs.RAST.CDS.1307 or ERR2221386.contigs.RAST.CDS.2245 or ERR2221386.contigs.RAST.CDS.1306.
- H2O + Raffinose → D-Galactose + Sucrose in the cytosol. Raffinose galactohydrolase (EC 3.2.1.22), encoded by ERR2221386.contigs.RAST.CDS.1307 or ERR2221386.contigs.RAST.CDS.1306 or ERR2221386.contigs.RAST.CDS.2245.
- H2O + Raffinose → D-Fructose + Melibiose in the cytosol. raffinose hydrolyzing enzyme (EC 3.2.1.26), encoded by ERR2221386.contigs.RAST.CDS.1294 or ERR2221386.contigs.RAST.CDS.2931 or ERR2221386.contigs.RAST.CDS.2044.
- H2O + Melibiose → D-Galactose + D-glucose in the cytosol. a-galactosidase (melibiose) (EC 3.2.1.22), encoded by ERR2221386.contigs.RAST.CDS.1307 or ERR2221386.contigs.RAST.CDS.2245 or ERR2221386.contigs.RAST.CDS.1306.

Genes: ERR2221386.contigs.RAST.CDS.1307, ERR2221386.contigs.RAST.CDS.2245, ERR2221386.contigs.RAST.CDS.1306, ERR2221386.contigs.RAST.CDS.1294, ERR2221386.contigs.RAST.CDS.2931, ERR2221386.contigs.RAST.CDS.2044